A KEGG organism pathway
Organism: Parabacteroides johnsonii (Prokaryotes > Bacteria > Bacteroidota > Parabacteroides)
Derived from the reference map by orthology, which does not show that the pathway is active here.

Reaction sequence 1:
1) Acetyl-[acyl-carrier protein] + Malonyl-[acyl-carrier protein] => Acetoacetyl-[acp]. Acetyl-[acyl-carrier protein] + Malonyl-[acyl-carrier protein] <=> Acetoacetyl-[acp] + CO2 + Acyl-carrier protein (R04355, EC 2.3.1.179). Catalysed by 3-oxoacyl-[acyl-carrier-protein] synthase II: fabF (LK449_17280).
2) Acetoacetyl-[acp] <=> (3R)-3-Hydroxybutanoyl-[acyl-carrier protein]. (3R)-3-Hydroxybutanoyl-[acyl-carrier protein] + NADP+ <=> Acetoacetyl-[acp] + NADPH + H+ (R04533, EC 1.1.1.100). Catalysed by 3-oxoacyl-[acyl-carrier protein] reductase: LK449_03385, fabG (LK449_10605).
3) (3R)-3-Hydroxybutanoyl-[acyl-carrier protein] <=> But-2-enoyl-[acyl-carrier protein]. (3R)-3-Hydroxybutanoyl-[acyl-carrier protein] <=> But-2-enoyl-[acyl-carrier protein] + H2O (R04428, EC 4.2.1.59). Catalysed by UDP-3-O-[3-hydroxymyristoyl] N-acetylglucosamine deacetylase / 3-hydroxyacyl-[acyl-carrier-protein] dehydratase: LK449_02775.
4) But-2-enoyl-[acyl-carrier protein] <=> Butyryl-[acp]. Butyryl-[acp] + NAD+ <=> But-2-enoyl-[acyl-carrier protein] + NADH + H+ (R04429, EC 1.3.1.9). Catalysed by enoyl-[acyl-carrier protein] reductase I: LK449_15320; enoyl-[acyl-carrier protein] reductase II: LK449_05280. Alternatively: Butyryl-[acp] + NADP+ <=> But-2-enoyl-[acyl-carrier protein] + NADPH + H+ (R04430, EC 1.3.1.10). Catalysed by enoyl-[acyl-carrier protein] reductase I: LK449_15320.
5) Butyryl-[acp] + Malonyl-[acyl-carrier protein] => 3-Oxohexanoyl-[acp]. Butyryl-[acp] + Malonyl-[acyl-carrier protein] <=> 3-Oxohexanoyl-[acp] + CO2 + Acyl-carrier protein (R04952, EC 2.3.1.179). Catalysed by 3-oxoacyl-[acyl-carrier-protein] synthase II: fabF.
6) 3-Oxohexanoyl-[acp] <=> (3R)-3-Hydroxyhexanoyl-[acyl-carrier protein]. (3R)-3-Hydroxyhexanoyl-[acyl-carrier protein] + NADP+ <=> 3-Oxohexanoyl-[acp] + NADPH + H+ (R04953, EC 1.1.1.100). Catalysed by 3-oxoacyl-[acyl-carrier protein] reductase: LK449_03385, fabG.
7) (3R)-3-Hydroxyhexanoyl-[acyl-carrier protein] <=> trans-Hex-2-enoyl-[acp]. (3R)-3-Hydroxyhexanoyl-[acyl-carrier protein] <=> trans-Hex-2-enoyl-[acp] + H2O (R04954, EC 4.2.1.59). Catalysed by UDP-3-O-[3-hydroxymyristoyl] N-acetylglucosamine deacetylase / 3-hydroxyacyl-[acyl-carrier-protein] dehydratase: LK449_02775.
8) trans-Hex-2-enoyl-[acp] <=> Hexanoyl-[acp]. Hexanoyl-[acp] + NAD+ <=> trans-Hex-2-enoyl-[acp] + NADH + H+ (R04955, EC 1.3.1.9). Catalysed by enoyl-[acyl-carrier protein] reductase I: LK449_15320; enoyl-[acyl-carrier protein] reductase II: LK449_05280. Alternatively: Hexanoyl-[acp] + NADP+ <=> trans-Hex-2-enoyl-[acp] + NADPH + H+ (R04956, EC 1.3.1.10). Catalysed by enoyl-[acyl-carrier protein] reductase I: LK449_15320.
9) Hexanoyl-[acp] + Malonyl-[acyl-carrier protein] => 3-Oxooctanoyl-[acp]. Hexanoyl-[acp] + Malonyl-[acyl-carrier protein] <=> 3-Oxooctanoyl-[acp] + CO2 + Acyl-carrier protein (R04957, EC 2.3.1.179). Catalysed by 3-oxoacyl-[acyl-carrier-protein] synthase II: fabF.
10) 3-Oxooctanoyl-[acp] <=> (3R)-3-Hydroxyoctanoyl-[acyl-carrier protein]. (3R)-3-Hydroxyoctanoyl-[acyl-carrier protein] + NADP+ <=> 3-Oxooctanoyl-[acp] + NADPH + H+ (R04536, EC 1.1.1.100). Catalysed by 3-oxoacyl-[acyl-carrier protein] reductase: LK449_03385, fabG.
11) (3R)-3-Hydroxyoctanoyl-[acyl-carrier protein] <=> trans-Oct-2-enoyl-[acp]. (3R)-3-Hydroxyoctanoyl-[acyl-carrier protein] <=> trans-Oct-2-enoyl-[acp] + H2O (R04537, EC 4.2.1.59). Catalysed by UDP-3-O-[3-hydroxymyristoyl] N-acetylglucosamine deacetylase / 3-hydroxyacyl-[acyl-carrier-protein] dehydratase: LK449_02775.
12) trans-Oct-2-enoyl-[acp] <=> Octanoyl-[acp]. Octanoyl-[acp] + NAD+ <=> trans-Oct-2-enoyl-[acp] + NADH + H+ (R04958, EC 1.3.1.9). Catalysed by enoyl-[acyl-carrier protein] reductase I: LK449_15320; enoyl-[acyl-carrier protein] reductase II: LK449_05280. Alternatively: Octanoyl-[acp] + NADP+ <=> trans-Oct-2-enoyl-[acp] + NADPH + H+ (R04959, EC 1.3.1.10). Catalysed by enoyl-[acyl-carrier protein] reductase I: LK449_15320.
13) Octanoyl-[acp] + Malonyl-[acyl-carrier protein] => 3-Oxodecanoyl-[acp]. Octanoyl-[acp] + Malonyl-[acyl-carrier protein] <=> 3-Oxodecanoyl-[acp] + CO2 + Acyl-carrier protein (R04960, EC 2.3.1.179). Catalysed by 3-oxoacyl-[acyl-carrier-protein] synthase II: fabF.
14) 3-Oxodecanoyl-[acp] <=> (3R)-3-Hydroxydecanoyl-[acyl-carrier protein]. (3R)-3-Hydroxydecanoyl-[acyl-carrier protein] + NADP+ <=> 3-Oxodecanoyl-[acp] + NADPH (R04534, EC 1.1.1.100). Catalysed by 3-oxoacyl-[acyl-carrier protein] reductase: LK449_03385, fabG.
15) (3R)-3-Hydroxydecanoyl-[acyl-carrier protein] <=> trans-Dec-2-enoyl-[acp]. (3R)-3-Hydroxydecanoyl-[acyl-carrier protein] <=> trans-Dec-2-enoyl-[acp] + H2O (R04535, EC 4.2.1.59). Catalysed by UDP-3-O-[3-hydroxymyristoyl] N-acetylglucosamine deacetylase / 3-hydroxyacyl-[acyl-carrier-protein] dehydratase: LK449_02775.
16) trans-Dec-2-enoyl-[acp] <=> Decanoyl-[acp]. Decanoyl-[acp] + NAD+ <=> trans-Dec-2-enoyl-[acp] + NADH + H+ (R04961, EC 1.3.1.9). Catalysed by enoyl-[acyl-carrier protein] reductase I: LK449_15320; enoyl-[acyl-carrier protein] reductase II: LK449_05280. Alternatively: Decanoyl-[acp] + NADP+ <=> trans-Dec-2-enoyl-[acp] + NADPH + H+ (R04962, EC 1.3.1.10). Catalysed by enoyl-[acyl-carrier protein] reductase I: LK449_15320.
17) Decanoyl-[acp] + Malonyl-[acyl-carrier protein] => 3-Oxododecanoyl-[acp]. Decanoyl-[acp] + Malonyl-[acyl-carrier protein] <=> 3-Oxododecanoyl-[acp] + CO2 + Acyl-carrier protein (R04963, EC 2.3.1.179). Catalysed by 3-oxoacyl-[acyl-carrier-protein] synthase II: fabF.
18) 3-Oxododecanoyl-[acp] <=> (3R)-3-Hydroxydodecanoyl-[acyl-carrier protein]. (3R)-3-Hydroxydodecanoyl-[acyl-carrier protein] + NADP+ <=> 3-Oxododecanoyl-[acp] + NADPH + H+ (R04964, EC 1.1.1.100). Catalysed by 3-oxoacyl-[acyl-carrier protein] reductase: LK449_03385, fabG.
19) (3R)-3-Hydroxydodecanoyl-[acyl-carrier protein] <=> trans-Dodec-2-enoyl-[acp]. (3R)-3-Hydroxydodecanoyl-[acyl-carrier protein] <=> trans-Dodec-2-enoyl-[acp] + H2O (R04965, EC 4.2.1.59). Catalysed by UDP-3-O-[3-hydroxymyristoyl] N-acetylglucosamine deacetylase / 3-hydroxyacyl-[acyl-carrier-protein] dehydratase: LK449_02775.
20) trans-Dodec-2-enoyl-[acp] <=> Dodecanoyl-[acyl-carrier protein]. Dodecanoyl-[acyl-carrier protein] + NAD+ <=> trans-Dodec-2-enoyl-[acp] + NADH + H+ (R04724, EC 1.3.1.9). Catalysed by enoyl-[acyl-carrier protein] reductase I: LK449_15320; enoyl-[acyl-carrier protein] reductase II: LK449_05280. Alternatively: Dodecanoyl-[acyl-carrier protein] + NADP+ <=> trans-Dodec-2-enoyl-[acp] + NADPH + H+ (R04725, EC 1.3.1.10). Catalysed by enoyl-[acyl-carrier protein] reductase I: LK449_15320.
21) Dodecanoyl-[acyl-carrier protein] + Malonyl-[acyl-carrier protein] => 3-Oxotetradecanoyl-[acp]. Dodecanoyl-[acyl-carrier protein] + Malonyl-[acyl-carrier protein] <=> 3-Oxotetradecanoyl-[acp] + CO2 + Acyl-carrier protein (R04726, EC 2.3.1.179). Catalysed by 3-oxoacyl-[acyl-carrier-protein] synthase II: fabF.
22) 3-Oxotetradecanoyl-[acp] <=> (3R)-3-Hydroxytetradecanoyl-[acyl-carrier protein]. (3R)-3-Hydroxytetradecanoyl-[acyl-carrier protein] + NADP+ <=> 3-Oxotetradecanoyl-[acp] + NADPH + H+ (R04566, EC 1.1.1.100). Catalysed by 3-oxoacyl-[acyl-carrier protein] reductase: LK449_03385, fabG.
23) (3R)-3-Hydroxytetradecanoyl-[acyl-carrier protein] <=> trans-Tetradec-2-enoyl-[acp]. (3R)-3-Hydroxytetradecanoyl-[acyl-carrier protein] <=> trans-Tetradec-2-enoyl-[acp] + H2O (R04568, EC 4.2.1.59). Catalysed by UDP-3-O-[3-hydroxymyristoyl] N-acetylglucosamine deacetylase / 3-hydroxyacyl-[acyl-carrier-protein] dehydratase: LK449_02775.
24) trans-Tetradec-2-enoyl-[acp] <=> Tetradecanoyl-[acp]. Tetradecanoyl-[acp] + NAD+ <=> trans-Tetradec-2-enoyl-[acp] + NADH + H+ (R04966, EC 1.3.1.9). Catalysed by enoyl-[acyl-carrier protein] reductase I: LK449_15320; enoyl-[acyl-carrier protein] reductase II: LK449_05280. Alternatively: Tetradecanoyl-[acp] + NADP+ <=> trans-Tetradec-2-enoyl-[acp] + NADPH + H+ (R04967, EC 1.3.1.10). Catalysed by enoyl-[acyl-carrier protein] reductase I: LK449_15320.
25) Tetradecanoyl-[acp] + Malonyl-[acyl-carrier protein] => 3-Oxohexadecanoyl-[acp]. Tetradecanoyl-[acp] + Malonyl-[acyl-carrier protein] <=> 3-Oxohexadecanoyl-[acp] + CO2 + Acyl-carrier protein (R04968, EC 2.3.1.179). Catalysed by 3-oxoacyl-[acyl-carrier-protein] synthase II: fabF.
26) 3-Oxohexadecanoyl-[acp] <=> (3R)-3-Hydroxypalmitoyl-[acyl-carrier protein]. (3R)-3-Hydroxypalmitoyl-[acyl-carrier protein] + NADP+ <=> 3-Oxohexadecanoyl-[acp] + NADPH + H+ (R04543, EC 1.1.1.100). Catalysed by 3-oxoacyl-[acyl-carrier protein] reductase: LK449_03385, fabG.
27) (3R)-3-Hydroxypalmitoyl-[acyl-carrier protein] <=> trans-Hexadec-2-enoyl-[acp]. (3R)-3-Hydroxypalmitoyl-[acyl-carrier protein] <=> trans-Hexadec-2-enoyl-[acp] + H2O (R04544, EC 4.2.1.59). Catalysed by UDP-3-O-[3-hydroxymyristoyl] N-acetylglucosamine deacetylase / 3-hydroxyacyl-[acyl-carrier-protein] dehydratase: LK449_02775.
28) trans-Hexadec-2-enoyl-[acp] <=> Hexadecanoyl-[acp]. Hexadecanoyl-[acp] + NAD+ <=> trans-Hexadec-2-enoyl-[acp] + NADH + H+ (R04969, EC 1.3.1.9). Catalysed by enoyl-[acyl-carrier protein] reductase I: LK449_15320; enoyl-[acyl-carrier protein] reductase II: LK449_05280. Alternatively: Hexadecanoyl-[acp] + NADP+ <=> trans-Hexadec-2-enoyl-[acp] + NADPH + H+ (R04970, EC 1.3.1.10). Catalysed by enoyl-[acyl-carrier protein] reductase I: LK449_15320.

Reaction sequence 2 (genes listed for only part of it):
1) Acetyl-CoA <=> Malonyl-CoA. ATP + Acetyl-CoA + HCO3- <=> ADP + Orthophosphate + Malonyl-CoA (R00742, EC 6.4.1.2). Catalysed by acetyl-CoA carboxylase, biotin carboxylase subunit: accC (LK449_18340).
2) Malonyl-CoA => Malonyl-[acyl-carrier protein]. Malonyl-CoA + Acyl-carrier protein <=> CoA + Malonyl-[acyl-carrier protein] (R01626, EC 2.3.1.39). Catalysed by [acyl-carrier-protein] S-malonyltransferase: fabD (LK449_08570).
3) From the substrate of step 1: Acetyl-CoA => Acetyl-[acyl-carrier protein]. Reaction R01624. No gene is listed for this step.
4) Acetyl-[acyl-carrier protein] + Malonyl-[acyl-carrier protein] => Acetoacetyl-[acp]. Reaction R04355 (fabF), as in step 1 of reaction sequence 1.
Alternative to steps 3-4: Acetyl-CoA + Malonyl-[acyl-carrier protein] => Acetoacetyl-[acp]. Acetyl-CoA + Malonyl-[acyl-carrier protein] <=> Acetoacetyl-[acp] + CoA + CO2 (R10707, EC 2.3.1.180). Catalysed by 3-oxoacyl-[acyl-carrier-protein] synthase III: LK449_10610, LK449_13505, LK449_14275.

Further reactions:
Hexadecanoic acid => Palmitoyl-CoA. ATP + Hexadecanoic acid + CoA <=> AMP + Palmitoyl-CoA + Diphosphate (R01280, EC 6.2.1.3). Catalysed by long-chain-fatty-acid---CoA ligase: LK449_01110, LK449_06835, LK449_07675, LK449_17880.
Acyl-[acyl-carrier protein] + Malonyl-[acyl-carrier protein] => 3-Oxoacyl-[acyl-carrier protein]. Acyl-[acyl-carrier protein] + Malonyl-[acyl-carrier protein] <=> 3-Oxoacyl-[acyl-carrier protein] + CO2 + Acyl-carrier protein (R02768, EC 2.3.1.179). Catalysed by 3-oxoacyl-[acyl-carrier-protein] synthase II: fabF.
3-Oxoacyl-[acyl-carrier protein] <=> (3R)-3-Hydroxyacyl-[acyl-carrier protein]. (3R)-3-Hydroxyacyl-[acyl-carrier protein] + NADP+ <=> 3-Oxoacyl-[acyl-carrier protein] + NADPH + H+ (R02767, EC 1.1.1.100). Catalysed by 3-oxoacyl-[acyl-carrier protein] reductase: LK449_03385, fabG.
(3R)-3-Hydroxyacyl-[acyl-carrier protein] <=> trans-2,3-Dehydroacyl-[acyl-carrier protein]. (3R)-3-Hydroxyacyl-[acyl-carrier protein] <=> trans-2,3-Dehydroacyl-[acyl-carrier protein] + H2O (R10208, EC 4.2.1.59). Catalysed by UDP-3-O-[3-hydroxymyristoyl] N-acetylglucosamine deacetylase / 3-hydroxyacyl-[acyl-carrier-protein] dehydratase: LK449_02775.
trans-2,3-Dehydroacyl-[acyl-carrier protein] <=> Acyl-[acyl-carrier protein]. Acyl-[acyl-carrier protein] + NAD+ <=> trans-2,3-Dehydroacyl-[acyl-carrier protein] + NADH + H+ (R01403, EC 1.3.1.9). Catalysed by enoyl-[acyl-carrier protein] reductase I: LK449_15320; enoyl-[acyl-carrier protein] reductase II: LK449_05280.
trans-2,3-Dehydroacyl-[acyl-carrier protein] <=> Acyl-[acyl-carrier protein]. Acyl-[acyl-carrier protein] + NADP+ <=> trans-2,3-Dehydroacyl-[acyl-carrier protein] + NADPH + H+ (R01404, EC 1.3.1.10). Catalysed by enoyl-[acyl-carrier protein] reductase I: LK449_15320.
Hexadecanoyl-[acp] + Malonyl-[acyl-carrier protein] => 3-Oxostearoyl-[acp]. Hexadecanoyl-[acp] + Malonyl-[acyl-carrier protein] <=> 3-Oxostearoyl-[acp] + Acyl-carrier protein + CO2 (R07762, EC 2.3.1.179). Catalysed by 3-oxoacyl-[acyl-carrier-protein] synthase II: fabF.
3-Oxostearoyl-[acp] <=> (3R)-3-Hydroxyoctadecanoyl-[acyl-carrier protein]. 3-Oxostearoyl-[acp] + NADPH + H+ <=> (3R)-3-Hydroxyoctadecanoyl-[acyl-carrier protein] + NADP+ (R07763, EC 1.1.1.100). Catalysed by 3-oxoacyl-[acyl-carrier protein] reductase: LK449_03385, fabG.
(2E)-Octadecenoyl-[acp] <=> Octadecanoyl-[acyl-carrier protein]. (2E)-Octadecenoyl-[acp] + NADH + H+ <=> Octadecanoyl-[acyl-carrier protein] + NAD+ (R07765, EC 1.3.1.9). Catalysed by enoyl-[acyl-carrier protein] reductase I: LK449_15320; enoyl-[acyl-carrier protein] reductase II: LK449_05280.
Long-chain fatty acid => Long-chain acyl-CoA. ATP + Long-chain fatty acid + CoA <=> AMP + Diphosphate + Long-chain acyl-CoA (R00390, EC 6.2.1.3). Catalysed by long-chain-fatty-acid---CoA ligase: LK449_01110, LK449_06835, LK449_07675, LK449_17880.

Other genes on the map:
LK449_17285: acyl carrier protein [K02078]

This pathway is Fatty acid biosynthesis - Parabacteroides johnsonii.
KEGG pathway pjo00061
Class: Metabolism > Lipid metabolism

Modules complete in this genome:
beta-Oxidation, acyl-CoA synthesis (M00086)
Fatty acid biosynthesis, elongation (M00083)
